# Ascorbate and aldarate metabolism - Citrobacter arsenatis
KEGG pathway cars00053
Organism: Citrobacter arsenatis (Prokaryotes > Bacteria > Enterobacteria > Citrobacter)
Projected from a reference pathway through KEGG orthologs, so not all of it need apply to this organism.
Class: Metabolism > Carbohydrate metabolism

Ascorbate degradation, ascorbate => D-xylulose-5P (module M00550, complete in this genome):
Step 1: Ascorbate => L-Ascorbate 6-phosphate. Protein N(pi)-phospho-L-histidine + Ascorbate <=> Protein histidine + L-Ascorbate 6-phosphate (R07671, EC 2.7.1.194). Catalysed by ascorbate PTS system EIIA or EIIAB component: ulaC (E1B03_03510); ascorbate PTS system EIIB component: ulaB (E1B03_03505); ascorbate PTS system EIIC component: ulaA (E1B03_03500).
Step 2: L-Ascorbate 6-phosphate => 3-Dehydro-L-gulonate 6-phosphate. L-Ascorbate 6-phosphate + H2O <=> 3-Dehydro-L-gulonate 6-phosphate (R07677, EC 3.1.1.-). Catalysed by L-ascorbate 6-phosphate lactonase: ulaG (E1B03_03495).
Step 3: 3-Dehydro-L-gulonate 6-phosphate => L-Xylulose 5-phosphate. 3-Dehydro-L-gulonate 6-phosphate + H+ <=> L-Xylulose 5-phosphate + CO2 (R07125, EC 4.1.1.85). Catalysed by 3-dehydro-L-gulonate-6-phosphate decarboxylase: ulaD (E1B03_03515), ulaD (E1B03_25360).
Step 4: L-Xylulose 5-phosphate => L-Ribulose 5-phosphate. L-Ribulose 5-phosphate <=> L-Xylulose 5-phosphate (R03244, EC 5.1.3.22). Catalysed by L-ribulose-5-phosphate 3-epimerase: E1B03_03520, E1B03_25365.
Step 5: L-Ribulose 5-phosphate <=> D-Xylulose 5-phosphate (R05850, EC 5.1.3.4). Catalysed by L-ribulose-5-phosphate 4-epimerase: E1B03_03525, araD (E1B03_04850), araD (E1B03_25370).

UDP-GlcA/GalA biosynthesis, UDP-Glc => UDP-GlcA => UDP-GalA (module M00999, complete in this genome):
Step 1: UDP-glucose => UDP-glucuronate. UDP-glucose + H2O + 2 NAD+ <=> UDP-glucuronate + 2 NADH + 2 H+ (R00286, EC 1.1.1.22). Catalysed by UDPglucose 6-dehydrogenase: E1B03_16935.
Step 2: UDP-glucuronate <=> UDP-D-galacturonate (R01385, EC 5.1.3.6). Catalysed by UDP-glucuronate 4-epimerase: E1B03_16930.

Further reactions:
D-Glucarate <=> 5-Dehydro-4-deoxy-D-glucarate. D-Glucarate <=> 5-Dehydro-4-deoxy-D-glucarate + H2O (R02752, EC 4.2.1.40). Catalysed by glucarate dehydratase: gudD (E1B03_21225).
5-Dehydro-4-deoxy-D-glucarate <=> 2-Hydroxy-3-oxopropanoate + Pyruvate. 5-Dehydro-4-deoxy-D-glucarate <=> Pyruvate + 2-Hydroxy-3-oxopropanoate (R02754, EC 4.1.2.20). Catalysed by 2-dehydro-3-deoxyglucarate aldolase: garL (E1B03_23115).
2-Hydroxy-3-oxopropanoate + Pyruvate <=> 2-Dehydro-3-deoxy-D-glucarate (R03277, EC 4.1.2.20). Catalysed by 2-dehydro-3-deoxyglucarate aldolase: garL.
D-Glucarate <=> 2-Dehydro-3-deoxy-D-glucarate. D-Glucarate <=> 2-Dehydro-3-deoxy-D-glucarate + H2O (R08056, EC 4.2.1.40). Catalysed by glucarate dehydratase: gudD.
L-Galactonate => D-Tagaturonate. L-Galactonate + NAD+ <=> D-Tagaturonate + NADH + H+ (R12146, EC 1.1.1.414). Catalysed by L-galactonate 5-dehydrogenase: E1B03_04280.
3-Dehydro-L-gulonate <=> (4R,5S)-4,5,6-Trihydroxy-2,3-dioxohexanoate. 3-Dehydro-L-gulonate + NAD+ <=> (4R,5S)-4,5,6-Trihydroxy-2,3-dioxohexanoate + NADH + H+ (R02637, EC 1.1.1.130). Catalysed by 3-dehydro-L-gulonate 2-dehydrogenase: E1B03_25335.
3-Dehydro-L-gulonate <=> (4R,5S)-4,5,6-Trihydroxy-2,3-dioxohexanoate. 3-Dehydro-L-gulonate + NADP+ <=> (4R,5S)-4,5,6-Trihydroxy-2,3-dioxohexanoate + NADPH + H+ (R02639, EC 1.1.1.130). Catalysed by 3-dehydro-L-gulonate 2-dehydrogenase: E1B03_25335.
D-Galactarate <=> 5-Dehydro-4-deoxy-D-glucarate. D-Galactarate <=> 5-Dehydro-4-deoxy-D-glucarate + H2O (R05608, EC 4.2.1.42). Catalysed by galactarate dehydratase: garD (E1B03_23130); L-talarate/galactarate dehydratase: E1B03_13505.
3-Dehydro-L-gulonate => 3-Dehydro-L-gulonate 6-phosphate. 3-Dehydro-L-gulonate + ATP <=> 3-Dehydro-L-gulonate 6-phosphate + ADP (R07127, EC 2.7.1.53). Catalysed by L-xylulokinase: E1B03_06050, E1B03_25355.

Compounds on the reference map, across all species:
Pyruvate; 2-Oxoglutarate; UDP-glucose; Ascorbate; GDP-mannose; myo-Inositol; UDP-glucuronate; D-Glucuronate; D-Arabinose; D-Xylulose 5-phosphate; L-Arabinose; D-Galacturonate; 2,5-Dioxopentanoate; L-Arabinonate; D-Tagaturonate; UDP-D-galacturonate; 3-Dehydro-L-gulonate; D-Arabinono-1,4-lactone; 5-Dehydro-4-deoxy-D-glucarate; 2-Dehydro-3-deoxy-L-arabinonate; L-Gulonate; D-Glucarate; D-Arabinonate; D-Galactarate; L-Gulono-1,4-lactone; Monodehydroascorbate; L-Ribulose 5-phosphate; L-Arabinono-1,4-lactone; L-Galactono-1,4-lactone; 2-Hydroxy-3-oxopropanoate; Threonate; L-Galactose; GDP-L-galactose; D-Glucuronolactone; beta-D-Glucuronoside; 3-Dehydro-L-threonate; L-xylo-Hexulonolactone; L-Xylulose 5-phosphate; 2-Dehydro-3-deoxy-D-xylonate; 2-Dehydro-3-deoxy-D-glucarate; 1-Phospho-alpha-D-galacturonate; (4R,5S)-4,5,6-Trihydroxy-2,3-dioxohexanoate; D-Glucuronate 1-phosphate; L-Xylonate; L-Lyxonate; Dehydroascorbate; Dehydro-D-arabinono-1,4-lactone; 3-Dehydro-L-gulonate 6-phosphate; L-Gulose; L-Gulose 1-phosphate; GDP-L-gulose; beta-L-Galactose 1-phosphate; L-Galactonate; L-Ascorbate 6-phosphate; D-Galactaro-1,5-lactone; D-Galactaro-1,4-lactone; L-Galactono-1,5-lactone

Modules complete in this genome:
Ascorbate degradation, ascorbate => D-xylulose-5P (M00550)
UDP-GlcA/GalA biosynthesis, UDP-Glc => UDP-GlcA => UDP-GalA (M00999)

Related pathways:
Citrate cycle (TCA cycle); Pentose and glucuronate interconversions; Fructose and mannose metabolism; Amino sugar and nucleotide sugar metabolism; Glyoxylate and dicarboxylate metabolism
